# Protein modification > lipidation > Cys-linked prenylation > type-I protein prenyltransferase heterodimer > subunit alpha

Organism: Brassica oleracea
Source: MapMan bin assignment (PLAZA 5.0)

Genes assigned to this bin (1):
- BolC1t02678H

Identifier: 18.3.2.1.1
Parent bin: Protein modification > lipidation > Cys-linked prenylation > type-I protein prenyltransferase heterodimer
